Organism: Sus scrofa

Inferred computationally, by protein orthology, from the curated human pathway; names of forms and residue numbers follow that pathway's proteins.

Steps, following the curated links (steps without a link are placed after those that make their inputs):

Step 1. UTP + H2O => UDP + phosphate + H(+)
Equation: UTP,GTP,CTP,dTTP + H2O => UDP,GDP,CDP,dTDP + H+ + Pi
Location: Golgi lumen
Enzyme or catalyst: NTPDase4:Ca2+ [Golgi membrane], ribonucleoside triphosphate phosphatase activity (EC 3.6.1.15)
Where:
  UTP,GTP,CTP,dTTP = any of UTP, GTP, CTP, TTP
  TTP = dTTP(4-)
  UDP,GDP,CDP,dTDP = any of UDP, GDP, CDP, TDP
  TDP = dTDP(3-)
  NTPDase4:Ca2+ = complex of ENTPD4, Ca2+
Evidence (PubMed): 9556635
Leads to: step 2

Step 2. UDP + H2O => UMP + phosphate + H(+)
Equation: UDP,GDP,CDP,dTDP + H2O => H+ + Pi + UMP,GMP,CMP,dTMP
Location: Golgi lumen
Enzyme or catalyst: NTPDase4:Ca2+ [Golgi membrane], nucleoside diphosphate phosphatase activity (EC 3.6.1.6)
Where:
  UMP,GMP,CMP,dTMP = any of UMP, GMP, CMP, TMP
  UMP = uridine 5'-monophosphate(2-)
  GMP = guanosine 5'-monophosphate(2-)
  CMP = cytidine 5'-monophosphate(2-)
  TMP = dTMP(2-)
Evidence (PubMed): 9556635

Step 3. NTPDase1 hydrolyzes nucleoside triphosphates
Equation: H2O + NTP => NDP + Pi + H+
Location: extracellular region
Enzyme or catalyst: NTPDase1:Ca2+,Mg2+ [plasma membrane], ribonucleoside triphosphate phosphatase activity (EC 3.6.1.15)
Where:
  NTP = nucleoside 5'-triphoshate(4-)
  NDP = nucleoside 5'-diphosphate(3-)
  NTPDase1:Ca2+,Mg2+ = complex of NTPDase1, Ca2+,Mg2+
  NTPDase1 = complex of 2 ENTPD1
  Ca2+,Mg2+ = any of Ca2+, Mg2+
Evidence (PubMed): 17502665, 19640930, 10470077, 10866813, 11927941, 21586362, 8955160, 18404504
Leads to: step 5, step 4

Step 4. NTPDase1 hydrolyzes nucleoside diphosphates
Equation: NDP + H2O => Pi + NMP + H+
Location: extracellular region
Enzyme or catalyst: NTPDase1:Ca2+,Mg2+ [plasma membrane], nucleoside diphosphate phosphatase activity (EC 3.6.1.6)
Where:
  NMP = nucleoside 5'-monophosphate(2-)
Evidence (PubMed): 10470077, 10866813, 8955160, 14675084, 18404504

Step 5. UDP + H2O => UMP + phosphate + H(+)
Equation: H2O + ADP,GDP,CDP,UDP => AMP,GMP,CMP,UMP + Pi + H+
Location: extracellular region
Enzyme or catalyst: NPTDase5:Ca2+,Mg2+, nucleoside diphosphate phosphatase activity (EC 3.6.1.6)
Where:
  ADP,GDP,CDP,UDP = any of UDP, GDP, CDP, ADP
  AMP,GMP,CMP,UMP = any of UMP, GMP, CMP, AMP
  NPTDase5:Ca2+,Mg2+ = complex of Ca2+,Mg2+, ENTPD5
Evidence (PubMed): 21074248, 11041857, 22169232, 10400613
Leads on, in another pathway, to: NT5E:Zn2+ hydrolyses NMN

Step 6. ATP + H2O => ADP + phosphate + H(+)
Equation: H2O + ATP,GTP,ITP,CTP,TTP,UTP => Pi + ADP,GDP,IDP,CDP,TDP,UDP + H+
Location: extracellular region
Enzyme or catalyst: NTPDase8:Ca2+,Mg2+ [plasma membrane], ribonucleoside triphosphate phosphatase activity (EC 3.6.1.15)
Where:
  ATP,GTP,ITP,CTP,TTP,UTP = any of ATP, GTP, ITP, CTP, TTP, UTP
  ADP,GDP,IDP,CDP,TDP,UDP = any of ADP, GDP, IDP, CDP, TDP, UDP
  NTPDase8:Ca2+,Mg2+ = complex of Ca2+,Mg2+, ENTPD8
Evidence (PubMed): 17095758, 10681547
Leads to: step 7

Step 7. ADP + H2O => AMP + phosphate + H(+)
Equation: H2O + ADP,GDP,IDP,CDP,TDP,UDP => Pi + AMP,GMP,IMP,CMP,TMP,UMP + H+
Location: extracellular region
Enzyme or catalyst: NTPDase8:Ca2+,Mg2+ [plasma membrane], nucleoside diphosphate phosphatase activity (EC 3.6.1.6)
Where:
  AMP,GMP,IMP,CMP,TMP,UMP = any of AMP, GMP, IMP(2-), CMP, TMP, UMP
Evidence (PubMed): 17095758, 15122917, 10681547

Step 8. NTPDase3 hydrolyzes nucleoside triphosphates
Equation: H2O + NTP => NDP + Pi + H+
Location: extracellular region
Enzyme or catalyst: NTPDase3:Ca2+,Mg2+ [plasma membrane], ribonucleoside triphosphate phosphatase activity (EC 3.6.1.15)
Where:
  NTPDase3:Ca2+,Mg2+ = complex of ENTPD3, Ca2+,Mg2+
Evidence (PubMed): 16338080, 9675246, 20682839, 18404504, 15130768
Leads to: step 9

Step 9. NTPDase3 hydrolyzes nucleoside diphosphates
Equation: NDP + H2O => Pi + NMP + H+
Location: extracellular region
Enzyme or catalyst: NTPDase3:Ca2+,Mg2+ [plasma membrane], nucleoside diphosphate phosphatase activity (EC 3.6.1.6)
Evidence (PubMed): 18404510, 9675246, 18404504, 15130768

Step 10. GDP + H2O => GMP + phosphate + H(+)
Equation: CDP,GDP,IDP,UDP + H2O => Pi + CMP,GMP,IMP,UMP + H+
Location: extracellular region
Enzyme or catalyst: NTPDase6:Ca2+,Mg2+, nucleoside diphosphate phosphatase activity (EC 3.6.1.6)
Where:
  CDP,GDP,IDP,UDP = any of GDP, IDP, UDP, CDP
  CMP,GMP,IMP,UMP = any of GMP, IMP(2-), UMP, CMP
  NTPDase6:Ca2+,Mg2+ = complex of Ca2+,Mg2+, ENTPD6 (78-484)
Evidence (PubMed): 14529283, 10948193, 11041856

Step 11. ATP + H2O => ADP + phosphate + H(+)
Equation: H2O + ATP,GTP,CTP,ITP,UTP => Pi + ADP,GDP,CDP,IDP,UDP + H+
Location: extracellular region
Enzyme or catalyst: NTPDase2:Ca2+,Mg2+ [plasma membrane], ribonucleoside triphosphate phosphatase activity (EC 3.6.1.15)
Where:
  ATP,GTP,CTP,ITP,UTP = any of ATP, GTP, CTP, ITP, UTP
  ADP,GDP,CDP,IDP,UDP = any of ADP, GDP, CDP, IDP, UDP
  NTPDase2:Ca2+,Mg2+ = complex of ENTPD2, Ca2+,Mg2+
Evidence (PubMed): 12694193, 11929769, 12888562, 8995405, 10510450, 9364474

Step 12. CTP + H2O => CDP + phosphate + H(+)
Equation: H2O + CTP,GTP,UTP => CDP,GDP,UDP + Pi + H+
Location: endocytic vesicle lumen
Enzyme or catalyst: NTPDase7:Ca2+ [endocytic vesicle membrane], ribonucleoside triphosphate phosphatase activity (EC 3.6.1.15)
Where:
  CTP,GTP,UTP = any of CTP, GTP, UTP
  CDP,GDP,UDP = any of CDP, GDP, UDP
  NTPDase7:Ca2+ = complex of ENTPD7, Ca2+
Evidence (PubMed): 23241884, 11278936

Members (8): ENTPD1, ENTPD2, ENTPD3, ENTPD4, ENTPD5, ENTPD6, ENTPD7, ENTPD8

Name of the pathway: Phosphate bond hydrolysis by NTPDase proteins
Reactome R-SSC-8850843; GO: nucleobase-containing small molecule catabolic process (GO:0034656)

Parent pathway: Nucleotide catabolism

Evidence (PubMed): 18404480, 22555564